Organism: Eudyptes chrysocome. Proteins placed by automatic annotation (unreviewed entries).

Member: thymidylate synthase (EC 2.1.1.45). Genes: Tyms (FQV12_0003105, A0A8J4KU86)
  dUMP + (6R)-5,10-methylene-5,6,7,8-tetrahydrofolate = 7,8-dihydrofolate + dTMP [RHEA:12104]

Pathway: dTTP biosynthesis (pyrimidine metabolism) in Eudyptes chrysocome.
